Other glycan degradation - Rahnella bonaserana
KEGG pathway rbon00511
Organism: Rahnella bonaserana (Prokaryotes > Bacteria > Enterobacteria > Rahnella)
Genes are placed on KEGG's reference pathway by orthology. The organism may not use every step.
Class: Metabolism > Glycan biosynthesis and metabolism

Genes:
- QNM34_18025: beta-galactosidase [K01190; EC 3.2.1.23]
